gene19428-v1.0-hybrid targets
Fragaria vesca, PlantRegMap

Method: promoter motif matches that lie in conserved elements or pass the FunTFBS conservation filter

Targets with a functional binding site (FunTFBS) (8):
gene01379-v1.0-hybrid, gene07886-v1.0-hybrid, gene08767-v1.0-hybrid, gene18664-v1.0-hybrid, gene19539-v1.0-hybrid, gene20004-v1.0-hybrid, gene22688-v1.0-hybrid, gene24018-v1.0-hybrid

Targets with a motif in a conserved element (45):
gene00326-v1.0-hybrid, gene00864-v1.0-hybrid, gene01153-v1.0-hybrid, gene01346-v1.0-hybrid, gene01376-v1.0-hybrid, gene02641-v1.0-hybrid, gene02642-v1.0-hybrid, gene03456-v1.0-hybrid, gene03748-v1.0-hybrid, gene05027-v1.0-hybrid, gene05625-v1.0-hybrid, gene06175-v1.0-hybrid, gene07671-v1.0-hybrid, gene08025-v1.0-hybrid, gene08684-v1.0-hybrid, gene10129-v1.0-hybrid, gene10712-v1.0-hybrid, gene10781-v1.0-hybrid, gene11363-v1.0-hybrid, gene12249-v1.0-hybrid, gene13052-v1.0-hybrid, gene13304-v1.0-hybrid, gene13489-v1.0-hybrid, gene14773-v1.0-hybrid, gene15106-v1.0-hybrid,
gene15138-v1.0-hybrid, gene16069-v1.0-hybrid, gene19428-v1.0-hybrid, gene20465-v1.0-hybrid, gene20468-v1.0-hybrid, gene21420-v1.0-hybrid, gene21809-v1.0-hybrid, gene22671-v1.0-hybrid, gene24813-v1.0-hybrid, gene24814-v1.0-hybrid, gene25618-v1.0-hybrid, gene26173-v1.0-hybrid, gene26221-v1.0-hybrid, gene26313-v1.0-hybrid, gene26697-v1.0-hybrid, gene28447-v1.0-hybrid, gene30207-v1.0-hybrid, gene31048-v1.0-hybrid, gene32451-v1.0-hybrid, gene33850-v1.0-hybrid
